Various types of N-glycan biosynthesis - Buceros rhinoceros silvestris (rhinoceros hornbill)
KEGG pathway brhi00513
Organism: Buceros rhinoceros silvestris (rhinoceros hornbill) (Eukaryotes > Animals > Birds > other Telluraves)
Genes are placed on KEGG's reference pathway by orthology. The organism may not use every step.
Class: Metabolism > Glycan biosynthesis and metabolism

Reactions:
  (Glc)3 (GlcNAc)2 (Man)9 (PP-Dol)1 + Protein asparagine => Dolichyl diphosphate + (Glc)3 (GlcNAc)2 (Man)9 (Asn)1. Protein asparagine + G00008 <=> Dolichyl diphosphate + G00009 (R05976, EC 2.4.99.18). Catalysed by dolichyl-diphosphooligosaccharide---protein glycosyltransferase: STT3B (104498090), STT3A (104499490); dolichyl-diphosphooligosaccharide---protein glycosyltransferase subunit 1 (ribophorin I): RPN1 (104491819); dolichyl-diphosphooligosaccharide---protein glycosyltransferase subunit 2 (ribophorin II): RPN2 (104501258); dolichyl-diphosphooligosaccharide---protein glycosyltransferase subunit DDOST/WBP1: DDOST (104496040); dolichyl-diphosphooligosaccharide---protein glycosyltransferase subunit MAGT1/TUSC3: 104491356, MAGT1 (104500317); oligosaccharyltransferase complex subunit OSTC: OSTC (104494081).
  (GlcNAc)2 (Man)9 (Asn)1 => (GlcNAc)2 (Man)8 (Asn)1. H2O + G00011 <=> D-Mannose + G10694 (R06722, EC 3.2.1.209). Catalysed by endoplasmic reticulum Man9GlcNAc2 1,2-alpha-mannosidase: MAN1B1 (104495170).
  (GlcNAc)2 (Man)8 (Asn)1 => (GlcNAc)2 (Man)5 (Asn)1. G10694 + 3 H2O <=> G00012 + 3 D-Mannose (R12479, EC 3.2.1.113). Catalysed by mannosyl-oligosaccharide alpha-1,2-mannosidase: MAN1A1 (104496145), MAN1A2 (104496902), MAN1C1 (104497758).
  (GlcNAc)3 (Man)5 (Asn)1 => (GlcNAc)3 (Man)3 (Asn)1. G00013 + 2 H2O <=> G00014 + 2 alpha-D-Mannose (R05984, EC 3.2.1.114). Catalysed by alpha-mannosidase II: MAN2A1 (104496142).
  (GlcNAc)3 (Man)3 (Asn)1 => (GlcNAc)4 (Man)3 (Asn)1. UDP-N-acetyl-D-glucosamine + G00014 <=> UDP + G00015 (R05985, EC 2.4.1.143). Catalysed by alpha-1,6-mannosyl-glycoprotein beta-1,2-N-acetylglucosaminyltransferase: MGAT2 (104494024).
  (GlcNAc)4 (Man)3 (Asn)1 => Core fucose. GDP-L-fucose + G00015 <=> GDP + Core fucose (R05988, EC 2.4.1.68). Catalysed by glycoprotein 6-alpha-L-fucosyltransferase: FUT8 (104500587).
  Core fucose => (Gal)2 (GlcNAc)4 (LFuc)1 (Man)3 (Asn)1. 2 UDP-D-galactose + Core fucose <=> 2 UDP + G00017 (R05989, EC 2.4.1.38). Catalysed by beta-1,4-galactosyltransferase 1: B4GALT1 (104498469); beta-1,4-galactosyltransferase 2: B4GALT2 (104495225); beta-1,4-galactosyltransferase 3: B4GALT3 (104497985).
  (GlcNAc)3 (Man)3 (Asn)1 => (GlcNAc)3 (LFuc)1 (Man)3 (Asn)1. GDP-L-fucose + G00014 <=> GDP + G10770 (R09319, EC 2.4.1.68). Catalysed by glycoprotein 6-alpha-L-fucosyltransferase: FUT8.
  (Gal)1 (GlcNAc)3 (LFuc)1 (Man)3 (Asn)1 => (Gal)1 (GlcNAc)2 (LFuc)1 (Man)3 (Asn)1. G13057 + H2O <=> N-Acetyl-D-glucosamine + G13058 (R09323, EC 3.2.1.52). Catalysed by hexosaminidase: HEXD (104488075).
  UDP-N-acetyl-D-glucosamine + N-Acetyl-D-glucosaminyldiphosphodolichol <=> UDP + N,N'-Chitobiosyldiphosphodolichol (R05970, EC 2.4.1.141). Catalysed by beta-1,4-N-acetylglucosaminyltransferase: ALG13 (104495791); beta-1,4-N-acetylglucosaminyltransferase: ALG14 (104493499).
  GDP-D-mannose + N,N'-Chitobiosyldiphosphodolichol <=> GDP + G00003 (R05972, EC 2.4.1.142). Catalysed by beta-1,4-mannosyltransferase: ALG1 (104493725).
  GDP-D-mannose + G00003 <=> GDP + G00004 (R05973, EC 2.4.1.132). Catalysed by alpha-1,3/alpha-1,6-mannosyltransferase: ALG2 (104490288).
  UDP-N-acetyl-D-glucosamine + G00015 <=> UDP + G00020 (R05987, EC 2.4.1.145). Catalysed by alpha-1,3-mannosylglycoprotein beta-1,4-N-acetylglucosaminyltransferase A/B: 104491002, MGAT4B (104497727), 104498594.
  G00005 + GDP-D-mannose <=> G10526 + GDP (R06127, EC 2.4.1.131). Catalysed by alpha-1,2-mannosyltransferase: ALG11 (104495475).
  G10526 + GDP-D-mannose <=> G00006 + GDP (R06128, EC 2.4.1.131). Catalysed by alpha-1,2-mannosyltransferase: ALG11.
  GDP-D-mannose + G00004 <=> GDP + G00005 (R06238, EC 2.4.1.257). Catalysed by alpha-1,3/alpha-1,6-mannosyltransferase: ALG2.
  Dolichyl phosphate D-mannose + G00006 <=> Dolichyl phosphate + G10595 (R06258, EC 2.4.1.258). Catalysed by alpha-1,3-mannosyltransferase: ALG3 (104492955).
  Dolichyl phosphate D-mannose + G10596 <=> Dolichyl phosphate + G10597 (R06260, EC 2.4.1.260). Catalysed by alpha-1,6-mannosyltransferase: ALG12 (104501772).
  Dolichyl phosphate D-mannose + G10597 <=> Dolichyl phosphate + G00007 (R06261, EC 2.4.1.261). Catalysed by alpha-1,2-mannosyltransferase: ALG9 (104501943).

Interactions and regulation (reference wiring, genes placed by orthology):
  MAN1B1 is linked to MAN1A1/MAN1A2/MAN1C1 (relation type not given).
  MAN2A1 is linked to MGAT2 (relation type not given).

Other genes on the map:
  HEXB (104496852): beta-hexosaminidase subunit beta [K12373; EC 3.2.1.52]
  HEXA (104497850): LOW QUALITY PROTEIN: beta-hexosaminidase subunit alpha [K12373; EC 3.2.1.52]
  MGAT4C (104500033): alpha-1,3-mannosyl-glycoprotein 4-beta-N-acetylglucosaminyltransferase C [K13748; EC 2.4.1.201, 2.4.1.145]
  104500580: alpha-1,3-mannosyl-glycoprotein 4-beta-N-acetylglucosaminyltransferase C-like [K13748; EC 2.4.1.201, 2.4.1.145]
  104495125: CMP-N-acetylneuraminate-beta-1,4-galactoside alpha-2,3-sialyltransferase-like [K00781; EC 2.4.3.6]
  B4GALNT3 (104500014): beta-1,4-N-acetylgalactosaminyltransferase 3 [K09656; EC 2.4.1.244]
  B4GALNT4 (104501662): N-acetyl-beta-glucosaminyl-glycoprotein 4-beta-N-acetylgalactosaminyltransferase 1 [K09657; EC 2.4.1.244]
  CHST8 (104496308): carbohydrate sulfotransferase 8 [K09672; EC 2.8.2.-]
  CHST9 (104493126): carbohydrate sulfotransferase 9 [K09673; EC 2.8.2.-]
